Organism: Varunaivibrio sulfuroxidans TC8, genome GCF_029318635.1 (Alphaproteobacteria); 17 of 23 orthologous groups of one pathway present.

- AroG2, 3-deoxy-D-arabino-heptulosonate 7-phosphate (DAHP) synthase (COG3200; EC 2.5.1.54): P3M64_RS10530 (WP_132939892.1, 462 aa)
  D-erythrose 4-phosphate + phosphoenolpyruvate + H2O = 7-phospho-2-dehydro-3-deoxy-D-arabino-heptonate + phosphate
- AroB, 3-dehydroquinate synthetase (COG0337; EC 4.2.3.4): P3M64_RS12000 (WP_132938482.1, 384 aa)
  7-phospho-2-dehydro-3-deoxy-D-arabino-heptonate = 3-dehydroquinate + phosphate
- AroQ, 3-dehydroquinate dehydratase (COG0757; EC 4.2.1.10): P3M64_RS01790 (WP_132939549.1, 147 aa)
  3-dehydroquinate = 3-dehydroshikimate + H2O
- AroE, Shikimate 5-dehydrogenase (COG0169; EC 1.1.1.25): P3M64_RS09270 (WP_243644660.1, 302 aa)
  shikimate + NADP(+) = 3-dehydroshikimate + NADPH + H(+)
- AroK, Shikimate kinase (COG0703; EC 2.7.1.71): P3M64_RS12005 (WP_132938481.1, 191 aa)
  shikimate + ATP = 3-phosphoshikimate + ADP + H(+)
- AroA, 5-enolpyruvylshikimate-3-phosphate synthase (COG0128; EC 2.5.1.19): P3M64_RS07460 (WP_132939492.1, 447 aa)
  3-phosphoshikimate + phosphoenolpyruvate = 5-O-(1-carboxyvinyl)-3-phosphoshikimate + phosphate
- AroC, Chorismate synthase (COG0082; EC 4.2.3.5): P3M64_RS00910 (WP_132940044.1, 356 aa)
  5-O-(1-carboxyvinyl)-3-phosphoshikimate = chorismate + phosphate
- PheA, Chorismate mutase (COG1605; EC 5.4.99.5): P3M64_RS07060 (WP_165886344.1, 291 aa)
  chorismate = prephenate
- PheA2, Prephenate dehydratase (COG0077; EC 4.2.1.51): P3M64_RS08435 (WP_132937753.1, 290 aa)
  prephenate + H(+) = 3-phenylpyruvate + CO2 + H2O
- TyrA, Prephenate dehydrogenase (COG0287; EC 1.3.1.12): P3M64_RS07070 (WP_132939412.1, 307 aa)
  prephenate + NAD(+) = 3-(4-hydroxyphenyl)pyruvate + CO2 + NADH
- TrpE, Anthranilate/para-aminobenzoate synthases component I (COG0147): P3M64_RS03055 (WP_132938145.1, 508 aa)
- PabA, Anthranilate/para-aminobenzoate synthase component II (glutamine amidotransferase) (COG0512): P3M64_RS03080 (WP_132938141.1, 195 aa)
- TrpD, Anthranilate phosphoribosyltransferase glycosyltransferase domain (COG0547; EC 2.4.2.18): P3M64_RS00995 (WP_132940030.1, 333 aa), P3M64_RS03085 (WP_132938140.1, 353 aa)
  N-(5-phospho-beta-D-ribosyl)anthranilate + diphosphate = 5-phospho-alpha-D-ribose 1-diphosphate + anthranilate
- TrpF, Phosphoribosylanthranilate isomerase (COG0135; EC 5.3.1.24): P3M64_RS07415 (WP_132939350.1, 213 aa)
  N-(5-phospho-beta-D-ribosyl)anthranilate = 1-(2-carboxyphenylamino)-1-deoxy-D-ribulose 5-phosphate
- TrpC, Indole-3-glycerol phosphate synthase (COG0134; EC 4.1.1.48): P3M64_RS03090 (WP_132938139.1, 281 aa)
  1-(2-carboxyphenylamino)-1-deoxy-D-ribulose 5-phosphate + H(+) = (1S,2R)-1-C-(indol-3-yl)glycerol 3-phosphate + CO2 + H2O
- TrpA, Tryptophan synthase alpha chain (COG0159; EC 4.2.1.20): P3M64_RS07405 (WP_132939352.1, 284 aa)
  (1S,2R)-1-C-(indol-3-yl)glycerol 3-phosphate + L-serine = D-glyceraldehyde 3-phosphate + L-tryptophan + H2O
- TrpB, Tryptophan synthase beta chain (COG0133; EC 4.2.1.20): P3M64_RS07410 (WP_132939351.1, 403 aa)
  (1S,2R)-1-C-(indol-3-yl)glycerol 3-phosphate + L-serine = D-glyceraldehyde 3-phosphate + L-tryptophan + H2O
Not found in this genome: AroGA (COG2876), AroG1 (COG0722), AroD (COG0710), AroK2 (COG1685), AroH (COG4401), TrpB2 (COG1350)

Pathway or system: Aromatic amino acid biosynthesis.
